photorespiration

Organism: Brassica oleracea var. oleracea
Source: Boleracea_oleraceaCyc enzyme list, placed on PMN pathways by enzyme name (computationally predicted pathway/genome database)

Steps:
1. D-ribulose-1,5-bisphosphate + dioxygen => 2-phosphoglycolate + 3-phospho-D-glycerate + 2 H+ (EC 1.13.11; RXN-961)
   enzyme: D-ribulose-1,5-bisphosphate cleaving dioxygenase, encoded by Bo2g055370, Bo00673s190, Bo05413s010, Bo2g055360
2. H2O + 2-phosphoglycolate => glycolate + phosphate (EC 3.1.3.18; GPH-RXN)
   enzyme: phosphoglycolate phosphatase, encoded by Bo9g069760, Bo4g136170
3. glycolate + dioxygen => glyoxylate + hydrogen peroxide (EC 1.1.3.15; RXN-969)
   no enzyme is linked to this step in the database
4. glycine + hydroxypyruvate <=> glyoxylate + L-serine (EC 2.6.1.45; SERINE-GLYOXYLATE-AMINOTRANSFERASE-RXN)
   enzyme: serine-glyoxylate aminotransferase, encoded by Bo3g087080, Bo9g022430
5. H+ + hydroxypyruvate + NADH <=> D-glycerate + NAD+ (EC 1.1.1.29; GLYCERATE-DEHYDROGENASE-RXN)
   no enzyme is linked to this step in the database
6. D-glycerate + ATP => H+ + 3-phospho-D-glycerate + ADP (EC 2.7.1.31; GLY3KIN-RXN)
   enzyme: D-glycerate 3-kinase, encoded by Bo2g096020, Bo6g125600, Bo6g080370
7. glycine + a tetrahydrofolate + NAD+ => a 5,10-methylenetetrahydrofolate + ammonium + CO2 + NADH (EC 1.4.1.27; GCVMULTI-RXN)
   enzyme: gcv system, encoded by Bo4g039010, Bo4g183090, Bo3g028190
   follows step 4
8. L-glutamate + glyoxylate <=> 2-oxoglutarate + glycine (EC 2.6.1.4; GLYCINE-AMINOTRANSFERASE-RXN)
   enzyme: glycine transaminase, encoded by Bo5g039420, Bo3g087080, Bo9g022430, Bo6g112170, Bo8g073730
   follows step 3
9. glycine + a 5,10-methylenetetrahydrofolate + H2O <=> L-serine + a tetrahydrofolate (EC 2.1.2.1; GLYOHMETRANS-RXN)
   enzyme: 5,10-methylenetetrahydrofolate:glycine hydroxymethyltransferase, encoded by Bo1g010350, Bo1g003290, Bo3g153100, Bo6g094350, Bo9g032680, Bo8g071260, Bo9g095570, Bo4g129530, Bo7g118820, Bo4g130960, Bo1g033080, Bo8g025610, Bo3g172380, Bo5g035090, Bo6g112870, Bo1g005150, Bo8g023120
   follows step 7

Genes (34): Bo2g055370, Bo00673s190, Bo05413s010, Bo2g055360, Bo9g069760, Bo4g136170, Bo3g087080, Bo9g022430, Bo2g096020, Bo6g125600, Bo6g080370, Bo4g039010, Bo4g183090, Bo3g028190, Bo5g039420, Bo6g112170, Bo8g073730, Bo1g010350, Bo1g003290, Bo3g153100, Bo6g094350, Bo9g032680, Bo8g071260, Bo9g095570, Bo4g129530, Bo7g118820, Bo4g130960, Bo1g033080, Bo8g025610, Bo3g172380, Bo5g035090, Bo6g112870, Bo1g005150, Bo8g023120

Identifier: PWY-181
Synonyms: C2 photorespiratory carbon oxidation cycle; PCO cycle
Pathway class: Photosynthesis
Linked pathways: glycolate -> glycolate and glyoxylate degradation II; hydrogen peroxide -> superoxide radicals degradation; 3-phospho-D-glycerate -> Calvin-Benson-Bassham cycle; D-ribulose-1,5-bisphosphate -> Calvin-Benson-Bassham cycle
Evidence in the reference record: computational

Summary (from the reference record of this pathway):
General Information: Rubisco (ribulose bisphosphate carboxylase/oxygenase) is a bifunctional enzyme that catalyzes both the carboxylation and oxygenation of D-ribulose-1,5-bisphosphate (RuBP). The carboxylation process is generally known as CO2 fixation (Calvin-Benson-Bassham cycle) whereas the oxygenation process is known as photorespiration (this pathway). Oxygenation of RuBP leads to the production of one molecule of 3-phospho-D-glycerate and one of 2-phosphoglycolate. The two substrates (O2 and CO2) are competitive with regard to rubisco, so that an increase in CO2 concentration inhibits oxygenation and vice versa. Another important factor influencing the rate of oxygenation is temperature. Photorespiration is enhanced by high temperature. The reasons for this are twofold: (i) as temperatures increase the solubility of CO2 diminishes more rapidly than that of O2 and (ii) the specificity factor (Ω) of Rubisco (which represents a measure of the relative specificity of CO2 with O2) decreases with increasing temperatures between 7°C and 35°C. Under conditions of low CO2 and high O2 concentrations, RuBP is oxidized to 3-phosphoglycerate and 2-phosphoglycolate. The latter cannot be used in the Calvin-Benson-Bassham cycle and, instead, is salvaged in the photorespiration pathway. This salvage pathway involves three types of organelles: chloroplasts, peroxisomes and mitochondria. The main features of this pathway include: (i) the conversion of two-carbon molecule, 2-phosphoglycolate, into glycine; (ii) the decarboxylation of two glycines, which generates serine, CO2 and NH3; and (iii) the conversion of the three-carbon serine into 3-phosphoglycerate, which re-enters the CO2 fixation Calvin-Benson-Bassham cycle. The first step of the pathway involves the dephosphorylation of 2-phosphoglycolate, which not only recycles Pi within the chloroplast but also prevents accumulation of 2-phosphoglycolate, a potent inhibitor of triose-P isomerase (EC 5.3.1.1). In its dephosphorylated form glycolate is exported to the cytoplasm where it is oxidized in the peroxisomes to glyoxylate. The hydrogen peroxide generated during this step is detoxified by catalases (see superoxide radicals degradation; [PMID 15012254]) in the peroxisome. Glyoxylate is then converted into glycine by two different enzymes: serine:glyoxylate aminotransferase (EC 2.6.1.45) and glutamate:glyoxylate aminotransferase (EC 2.6.1.4). The actual desired outcome is the conversion of glyoxylate into hydroxypyruvate, which is the other products of serine:glyoxylate aminotransferase (glyoxylate + L-serine ↔ hydroxypyruvate + glycine). Glycine is in fact converted into serine in the mitochondrion by glycine decarboxylase where it is extremely abundant. Glycine decarboxylase has four different subunit (P, H, T and L), which catalyze the transfer of a methylene group from glycine to tetrahydropteroyl mono-L-glutamate with the concomitant release of NH3 and CO2, and production of NADH. [Note: NH3, which is an extremely valuable resource, is efficiently refixed by glutamine synthetase (EC 6.3.1.2) in the chloroplast. Moreover, the release of CO2 during the formation of serine decreases the overall efficiency of photosynthesis.] The methylene group is then transferred to another glycine molecule to form serine by a serine hydroxylmetyltransferase (EC 2.1.2.1). Back in the peroxisome, serine is used to convert glyoxylate into hydroxypyruvate via serine:glyoxylate aminotransferase (EC 2.6.1.45) as mentioned above. The last of the peroxisome steps consists in the reduction of hydroxypyruvate into D-glycerate by an NADH-dependent hydroxypyruvate reductase. Glycerate is then redirected to the chloroplast where it is phosphorylated to 3-phospho-D-glycerate and reenters the Calvin cycle. The outcome of photorespiration is loss of CO2 and energy in photosynthetic cells. The biological function of photorespiration is not clear. One possibility is that photorespiration is necessary under conditions of high light intensity and low CO2 concentration (i.e. when stomata is closed under water stress) to dissipate excess ATP and reducing power from the photosynthesis light reactions, thus to prevent damage to the photosynthetic apparatus.
